# D-Amino acid metabolism - Helcobacillus massiliensis
KEGG pathway hmm00470
Organism: Helcobacillus massiliensis (Prokaryotes > Bacteria > Actinomycetota > Helcobacillus)
Derived from the reference map by orthology, which does not show that the pathway is active here.
Only part of this genome's gene assignments is listed here.
Class: Metabolism > Metabolism of other amino acids

Reactions
L-Alanine <=> D-Alanine (R00401, EC 5.1.1.1). Catalysed by alanine racemase: alr (R3I40_07230).
D-Alanine => D-Alanyl-D-alanine. ATP + 2 D-Alanine <=> ADP + Orthophosphate + D-Alanyl-D-alanine (R01150, EC 6.3.2.4). Catalysed by D-alanine-D-alanine ligase: R3I40_03565.
D-Glutamine => D-Glutamate. D-Glutamine + H2O <=> D-Glutamate + Ammonia (R01579, EC 3.5.1.2). Catalysed by glutaminase: glsA (R3I40_04060); phosphoribosylformylglycinamidine synthase subunit PurQ / glutaminase: purQ (R3I40_07330).
D-Glutamate => UDP-N-acetylmuramoyl-L-alanyl-D-glutamate. ATP + UDP-N-acetylmuramoyl-L-alanine + D-Glutamate <=> ADP + Orthophosphate + UDP-N-acetylmuramoyl-L-alanyl-D-glutamate (R02783, EC 6.3.2.9). Catalysed by UDP-N-acetylmuramoylalanine--D-glutamate ligase: murD (R3I40_01820).
N-Acetyl-D-glutamate <=> N-Acetyl-L-glutamate (R13097, EC 5.1.1.25). Catalysed by L-Ala-D/L-Glu epimerase / N-acetyl-D-glutamate racemase: R3I40_10625.
L-Glutamate <=> D-Glutamate (R00260, EC 5.1.1.3). Catalysed by glutamate racemase: murI (R3I40_02840).
D-Serine <=> Pyruvate. D-Serine <=> Pyruvate + Ammonia (R00221, EC 4.3.1.18). Catalysed by D-serine dehydratase: R3I40_09915.
D-Phenylalanine => Phenylpyruvate. D-Phenylalanine + H2O + Quinone <=> Phenylpyruvate + Ammonia + Hydroquinone (R01374, EC 1.4.5.1). Catalysed by D-amino-acid dehydrogenase: R3I40_10405.
LL-2,6-Diaminoheptanedioate <=> meso-2,6-Diaminoheptanedioate (R02735, EC 5.1.1.7). Catalysed by diaminopimelate epimerase: dapF (R3I40_01710).
meso-2,6-Diaminoheptanedioate => L-Lysine. meso-2,6-Diaminoheptanedioate <=> L-Lysine + CO2 (R00451, EC 4.1.1.20). Catalysed by diaminopimelate decarboxylase: lysA (R3I40_03235).
